Organism: Thalassococcus profundi. Proteins placed by automatic annotation (unreviewed entries).

Sub-pathway: (S)-tetrahydrodipicolinate from L-aspartate
Step 1 of 4: aspartate kinase (EC 2.7.2.4). Genes: DU478_14875 (A0A369TJN8)
  L-aspartate + ATP = 4-phospho-L-aspartate + ADP [RHEA:23776]
Step 2 of 4: aspartate-semialdehyde dehydrogenase (EC 1.2.1.11). Genes: asd (DU478_02330, A0A369TX33)
  L-aspartate 4-semialdehyde + phosphate + NADP(+) = 4-phospho-L-aspartate + NADPH + H(+) [RHEA:24284]
Step 3 of 4: 4-hydroxy-tetrahydrodipicolinate synthase (EC 4.3.3.7). Genes: dapA (DU478_02455, A0A369TQH6)
  L-aspartate 4-semialdehyde + pyruvate = (2S,4S)-4-hydroxy-2,3,4,5-tetrahydrodipicolinate + H2O + H(+) [RHEA:34171]
Step 4 of 4: 4-hydroxy-tetrahydrodipicolinate reductase (EC 1.17.1.8). Genes: dapB (DU478_02505, A0A369TQK2)
  (S)-2,3,4,5-tetrahydrodipicolinate + NAD(+) + H2O = (2S,4S)-4-hydroxy-2,3,4,5-tetrahydrodipicolinate + NADH + H(+) [RHEA:35323]
  (S)-2,3,4,5-tetrahydrodipicolinate + NADP(+) + H2O = (2S,4S)-4-hydroxy-2,3,4,5-tetrahydrodipicolinate + NADPH + H(+) [RHEA:35331]

Sub-pathway: LL-2,6-diaminopimelate from (S)-tetrahydrodipicolinate (succinylase route)
Step 1 of 3: 2,3,4,5-tetrahydropyridine-2,6-dicarboxylate N-succinyltransferase (EC 2.3.1.117). Genes: dapD (DU478_02350, A0A369TQF2)
  (S)-2,3,4,5-tetrahydrodipicolinate + succinyl-CoA + H2O = (S)-2-succinylamino-6-oxoheptanedioate + CoA [RHEA:17325]
Step 3 of 3: succinyl-diaminopimelate desuccinylase (EC 3.5.1.18). Genes: dapE (DU478_02380, A0A369TSW3)
  N-succinyl-(2S,6S)-2,6-diaminopimelate + H2O = (2S,6S)-2,6-diaminopimelate + succinate [RHEA:22608]

Sub-pathway: DL-2,6-diaminopimelate from LL-2,6-diaminopimelate
Step 1 of 1: diaminopimelate epimerase (EC 5.1.1.7). Genes: dapF (DU478_16830, A0A369TIA7)
  (2S,6S)-2,6-diaminopimelate = meso-2,6-diaminopimelate [RHEA:15393]

Sub-pathway: L-lysine from DL-2,6-diaminopimelate
Step 1 of 1: diaminopimelate decarboxylase (EC 4.1.1.20). Genes: lysA (DU478_01025, A0A369TV93)
  meso-2,6-diaminopimelate + H(+) = L-lysine + CO2 [RHEA:15101]

Pathway: L-lysine biosynthesis via DAP pathway (amino-acid biosynthesis) in Thalassococcus profundi.
